Organism: Actinacidiphila alni. Proteins placed by automatic annotation (unreviewed entries).

Other members. Genes: SAMN05216251_11868 (A0A1I2JKR6), SAMN05216251_12549 (A0A1I2KV07), SAMN05216251_12965 (A0A1I2LNE7)

Pathway: glycosylphosphatidylinositol-anchor biosynthesis (glycolipid biosynthesis) in Actinacidiphila alni.
